Organism: Paraburkholderia piptadeniae. Proteins placed by automatic annotation (unreviewed entries).

Sub-pathway: IMP from 5-formamido-1-(5-phospho-D-ribosyl)imidazole-4-carboxamide
Step 1 of 1: IMP cyclohydrolase (EC 3.5.4.10); phosphoribosylaminoimidazolecarboxamide formyltransferase (EC 2.1.2.3). Genes: purH (BN2476_1110013, A0A1N7SWB3)
  IMP + H2O = 5-formamido-1-(5-phospho-D-ribosyl)imidazole-4-carboxamide [RHEA:18445]
  (6R)-10-formyltetrahydrofolate + 5-amino-1-(5-phospho-beta-D-ribosyl)imidazole-4-carboxamide = 5-formamido-1-(5-phospho-D-ribosyl)imidazole-4-carboxamide + (6S)-5,6,7,8-tetrahydrofolate [RHEA:22192]

Sub-pathway: N(1)-(5-phospho-D-ribosyl)glycinamide from 5-phospho-alpha-D-ribose 1-diphosphate
Step 1 of 2: amidophosphoribosyltransferase (EC 2.4.2.14). Genes: purF (BN2476_340067, A0A1N7S707)
  5-phospho-beta-D-ribosylamine + L-glutamate + diphosphate = 5-phospho-alpha-D-ribose 1-diphosphate + L-glutamine + H2O [RHEA:14905]
Step 2 of 2: phosphoribosylamine--glycine ligase (EC 6.3.4.13). Genes: purD (BN2476_240243, A0A1N7RZT0)
  5-phospho-beta-D-ribosylamine + glycine + ATP = N(1)-(5-phospho-beta-D-ribosyl)glycinamide + ADP + phosphate + H(+) [RHEA:17453]

Sub-pathway: N(2)-formyl-N(1)-(5-phospho-D-ribosyl)glycinamide from N(1)-(5-phospho-D-ribosyl)glycinamide (10-formyl THF route)
Step 1 of 1: phosphoribosylglycinamide formyltransferase 1 (EC 2.1.2.2). Genes: purN (BN2476_200023, A0A1N7RUQ5)
  N(1)-(5-phospho-beta-D-ribosyl)glycinamide + (6R)-10-formyltetrahydrofolate = N(2)-formyl-N(1)-(5-phospho-beta-D-ribosyl)glycinamide + (6S)-5,6,7,8-tetrahydrofolate + H(+) [RHEA:15053]

Sub-pathway: N(2)-formyl-N(1)-(5-phospho-D-ribosyl)glycinamide from N(1)-(5-phospho-D-ribosyl)glycinamide (formate route)
Step 1 of 1: phosphoribosylglycinamide formyltransferase 2 (EC 6.3.1.21). Genes: purT (BN2476_240217, A0A1N7RZN8)
  N(1)-(5-phospho-beta-D-ribosyl)glycinamide + formate + ATP = N(2)-formyl-N(1)-(5-phospho-beta-D-ribosyl)glycinamide + ADP + phosphate + H(+) [RHEA:24829]

Sub-pathway: 5-amino-1-(5-phospho-D-ribosyl)imidazole from N(2)-formyl-N(1)-(5-phospho-D-ribosyl)glycinamide
Step 1 of 2: phosphoribosylformylglycinamidine synthase (EC 6.3.5.3). Genes: purL (BN2476_350043, A0A1N7S7I0)
  N(2)-formyl-N(1)-(5-phospho-beta-D-ribosyl)glycinamide + L-glutamine + ATP + H2O = 2-formamido-N(1)-(5-O-phospho-beta-D-ribosyl)acetamidine + L-glutamate + ADP + phosphate + H(+) [RHEA:17129]
Step 2 of 2: phosphoribosylformylglycinamidine cyclo-ligase (EC 6.3.3.1). Genes: purM (BN2476_80063, A0A1N7RLW0)
  2-formamido-N(1)-(5-O-phospho-beta-D-ribosyl)acetamidine + ATP = 5-amino-1-(5-phospho-beta-D-ribosyl)imidazole + ADP + phosphate + H(+) [RHEA:23032]

Sub-pathway: 5-amino-1-(5-phospho-D-ribosyl)imidazole-4-carboxylate from 5-amino-1-(5-phospho-D-ribosyl)imidazole (N5-CAIR route)
Step 1 of 2: 5-(carboxyamino)imidazole ribonucleotide synthase (EC 6.3.4.18). Genes: purK (BN2476_740054, A0A1N7SRC1)
  5-amino-1-(5-phospho-beta-D-ribosyl)imidazole + hydrogencarbonate + ATP = 5-carboxyamino-1-(5-phospho-D-ribosyl)imidazole + ADP + phosphate + 2 H(+) [RHEA:19317]
Step 2 of 2: 5-(carboxyamino)imidazole ribonucleotide mutase (EC 5.4.99.18). Genes: purE (BN2476_740055, A0A1N7SRP2)
  5-carboxyamino-1-(5-phospho-D-ribosyl)imidazole + H(+) = 5-amino-1-(5-phospho-D-ribosyl)imidazole-4-carboxylate [RHEA:13193]

Sub-pathway: 5-amino-1-(5-phospho-D-ribosyl)imidazole-4-carboxamide from 5-amino-1-(5-phospho-D-ribosyl)imidazole-4-carboxylate
Step 1 of 2: phosphoribosylaminoimidazolesuccinocarboxamide synthase (EC 6.3.2.6). Genes: purC (BN2476_740056, A0A1N7SRG2)
  5-amino-1-(5-phospho-D-ribosyl)imidazole-4-carboxylate + L-aspartate + ATP = (2S)-2-[5-amino-1-(5-phospho-beta-D-ribosyl)imidazole-4-carboxamido]succinate + ADP + phosphate + 2 H(+) [RHEA:22628]
Step 2 of 2: adenylosuccinate lyase (EC 4.3.2.2). Genes: purB (BN2476_1110035, A0A1N7SUU3)
  (2S)-2-[5-amino-1-(5-phospho-beta-D-ribosyl)imidazole-4-carboxamido]succinate = 5-amino-1-(5-phospho-beta-D-ribosyl)imidazole-4-carboxamide + fumarate [RHEA:23920]
  N(6)-(1,2-dicarboxyethyl)-AMP = fumarate + AMP [RHEA:16853]

Sub-pathway: formate from 10-formyl-5,6,7,8-tetrahydrofolate
Step 1 of 1: formyltetrahydrofolate deformylase (EC 3.5.1.10). Genes: purU (BN2476_230148, A0A1N7RX28), purU (BN2476_620003, A0A1N7SKQ8), purU (BN2476_670126, A0A1N7SNV2)
  (6R)-10-formyltetrahydrofolate + H2O = (6S)-5,6,7,8-tetrahydrofolate + formate + H(+) [RHEA:19833]

Pathway: IMP biosynthesis via de novo pathway (purine metabolism) in Paraburkholderia piptadeniae.
